5-phospho-alpha-D-ribose 1-diphosphate biosynthesis in Paenibacillus piri

Class: Metabolic intermediate biosynthesis. Proteins placed by automatic annotation (unreviewed entries).

Sub-pathway: 5-phospho-alpha-D-ribose 1-diphosphate from D-ribose 5-phosphate (route I)
Step 1 of 1: ribose-phosphate diphosphokinase (EC 2.7.6.1). Genes: prs (E1757_14295, A0A4R5KQK7)
  D-ribose 5-phosphate + ATP = 5-phospho-alpha-D-ribose 1-diphosphate + AMP + H(+) [RHEA:15609]

Not placed at a step:
Member: phosphopentomutase (EC 5.4.2.7). Genes: deoB (E1757_28505, A0A4R5KCV0), deoB (E1757_05270, A0A4R5KTP3)
  2-deoxy-alpha-D-ribose 1-phosphate = 2-deoxy-D-ribose 5-phosphate [RHEA:27658]
  alpha-D-ribose 1-phosphate = D-ribose 5-phosphate [RHEA:18793]
